Organism: Miscanthus sinensis
Source: MapMan bin assignment (PLAZA 5.0)

Genes assigned to this bin (31):
Misin03G083800, MisinT117200, Misin11G060100, Misin06G380400, Misin05G124700, Misin16G237300, Misin06G146300, Misin11G068700, Misin13G090100, Misin01G035000, Misin18G235500, Misin06G223800, MisinT491600, Misin15G129700, Misin02G001200, Misin15G129500, Misin04G079100, Misin17G230800, Misin15G063200, Misin05G210500, Misin05G153300, Misin13G171600, Misin06G166500, Misin13G033200, Misin12G063200,
Misin10G052500, Misin02G021200, Misin01G288900, MisinT117300, Misin04G372200, Misin17G124200

MapMan bin: Phytohormone action > cytokinin > biosynthesis > adenylate isopentenyltransferase
Identifier: 11.4.1.1
Parent bin: Phytohormone action > cytokinin > biosynthesis
